One subsystem of AGORA2 Anaerobiospirillum succiniciproducens DSM 640001, a genome-scale metabolic model of Anaerobiospirillum succiniciproducens DSM 640001, version 2.01: 12 reactions and 13 genes.

1. 3-Hydroxyphenylacetate,NADH:oxygen oxidoreductase (3-hydroxylating), EC 1.14.13.3
   3-Hydroxyphenylacetate + H+ + NADH + O2 -> (3,4-dihydroxyphenyl)acetate + H2O + NAD+  (cytosol)
   Genes: g.207031.CDS.13

2. 3,4-dihydroxyphenylacetate 2,3-dioxygenase, EC 1.13.11.15
   (3,4-dihydroxyphenyl)acetate + O2 -> 5-Carboxymethyl-2-hydroxymuconate semialdehyde + H+  (cytosol)
   Genes: g.207031.CDS.836 or g.207031.CDS.836

3. 4 carboxy 2 hydroxymuconate 6 semialdehyde dehydrogenase, EC 1.1.1.312
   5-Carboxymethyl-2-hydroxymuconate semialdehyde + H2O + NAD+ -> 5-Carboxymethyl-2-hydroxymuconate + 2 H+ + NADH  (cytosol)
   Genes: g.207031.CDS.918

4. 5 carboxymethyl 2 hydroxymuconate delta isomerase, EC 5.3.3.10
   5-Carboxymethyl-2-hydroxymuconate <-> 5-Carboxy-2-oxohept-3-enedioate  (cytosol)
   Genes: g.207031.CDS.952

5. 5 carboxy 2 oxohept 3 enedioate decarboxylation, EC 4.1.1.68
   5-Carboxy-2-oxohept-3-enedioate + H+ -> 2-Hydroxyhepta-2-4-dienedioate + CO2  (cytosol)
   Genes: g.207031.CDS.532 or g.207031.CDS.703

6. 2-hydroxyhepta-2,4-diene-1,7-dioate isomerase, EC 4.1.1.68
   2-Hydroxyhepta-2-4-dienedioate <-> 2-Oxohept-3-ene-1,7-dioate  (cytosol)
   Genes: g.207031.CDS.703 or g.207031.CDS.532

7. 2-oxo-hept-3-ene-1,7-dioate hydratase, EC 4.2.1.-
   2-Oxohept-3-ene-1,7-dioate + H2O -> 2,4-Dihydroxyhept-2-enedioate  (cytosol)
   Genes: g.207031.CDS.315

8. 2,4-dihydroxyhept-2-ene-1,7-dioic acid aldolase, EC 4.1.2.52
   2,4-Dihydroxyhept-2-enedioate -> Pyruvate + Succinic semialdehyde  (cytosol)
   Genes: g.207031.CDS.457

9. 4-hydroxyphenylacetate,nadh[c]:oxygen oxidoreductase (3-hydroxylating), EC 1.14.13.3
   4-hydroxyphenylacetate + H+ + NADH + O2 -> (3,4-dihydroxyphenyl)acetate + H2O + NAD+  (cytosol)
   Genes: g.207031.CDS.13

10. prephenate dehydrogenase, EC 1.3.1.12
   NAD+ + Prephenate -> 3-(4-hydroxyphenyl)pyruvate + CO2 + NADH  (cytosol)
   Genes: g.207031.CDS.180

11. Tyrosine Transaminase, EC 2.6.1.1, 2.6.1.5, 2.6.1.57, 2.6.1.9
   2-Oxoglutarate + L-tyrosine <-> 3-(4-hydroxyphenyl)pyruvate + L-glutamate  (cytosol)
   Genes: (g.207031.CDS.779 or g.207031.CDS.1071 or g.207031.CDS.400) or (unknown gene and g.207031.CDS.2283)

12. PrephenateNADP+ oxidoreductase(decarboxylating), EC 1.3.1.13
   NADP+ + Prephenate -> 3-(4-hydroxyphenyl)pyruvate + CO2 + NADPH  (cytosol)
   Genes: g.207031.CDS.180

Genes: g.207031.CDS.13, g.207031.CDS.918, g.207031.CDS.532, g.207031.CDS.703, g.207031.CDS.952, g.207031.CDS.457, g.207031.CDS.836, g.207031.CDS.315, g.207031.CDS.180, g.207031.CDS.779, g.207031.CDS.1071, g.207031.CDS.400, g.207031.CDS.2283

Subsystem: Tyrosine metabolism